Organism: Fragaria vesca
Source: MapMan bin assignment (PLAZA 5.0)

Genes assigned to this bin (1):
- FvH4_6g08390

MapMan bin: Protein modification > phosphorylation > protein kinase (Haspin)
Identifier: 18.4.11
Parent bin: Protein modification > phosphorylation
